Lysine metabolism in Dorea longicatena ERR1204063
Subsystem of AGORA2 Dorea longicatena ERR1204063, a genome-scale metabolic model of Dorea longicatena ERR1204063, version 2.01. It holds 4 reactions and 4 genes.

reaction | equation | compartment | EC | gene rule | PMID
L,L-diaminopimelate aminotransferase | LL-2,6-Diaminoheptanedioate + 2-Oxoglutarate ⇌ L-glutamate + H2O + H+ + 2,3,4,5-Tetrahydrodipicolinate | cytosol | 2.6.1.83 | ERR1204063.contigs.RAST.CDS.2573 | -
diaminopimelate epimerase | LL-2,6-Diaminoheptanedioate ⇌ meso-2,6-Diaminoheptanedioate | cytosol | 5.1.1.7 | ERR1204063.contigs.RAST.CDS.1725 or ERR1204063.contigs.RAST.CDS.2574 | -
diaminopimelate decarboxylase | meso-2,6-Diaminoheptanedioate + H+ → CO2 + L-lysine | cytosol | 4.1.1.20 | ERR1204063.contigs.RAST.CDS.1353 | -
L-2-Amino-6-oxopimelate conversion to 2,3,4,5-Tetrahydrodipicolinate (spontaneous) | L-2-Amino-6-oxopimelate → H2O + H+ + 2,3,4,5-Tetrahydrodipicolinate | cytosol | - | - | -